Pathway: N-Glycan biosynthesis - Paramormyrops kingsleyae
KEGG pathway pki00510
Organism: Paramormyrops kingsleyae (Eukaryotes > Animals > Fishes > other Teleostei)
Genes are placed on KEGG's reference pathway by orthology. The organism may not use every step.
Class: Metabolism > Glycan biosynthesis and metabolism

[N-glycan precursor biosynthesis (module M00055, complete in this genome)]
1) Dolichyl phosphate => N-Acetyl-D-glucosaminyldiphosphodolichol. UDP-N-acetyl-alpha-D-glucosamine + Dolichyl phosphate <=> UMP + N-Acetyl-D-glucosaminyldiphosphodolichol (R05969, EC 2.7.8.15). Catalysed by UDP-N-acetylglucosamine--dolichyl-phosphate N-acetylglucosaminephosphotransferase: dpagt1 (111833841).
2) N-Acetyl-D-glucosaminyldiphosphodolichol => N,N'-Chitobiosyldiphosphodolichol. UDP-N-acetyl-D-glucosamine + N-Acetyl-D-glucosaminyldiphosphodolichol <=> UDP + N,N'-Chitobiosyldiphosphodolichol (R05970, EC 2.4.1.141). Catalysed by beta-1,4-N-acetylglucosaminyltransferase: 111836418, alg13 (111859218); beta-1,4-N-acetylglucosaminyltransferase: alg14 (111840112).
3) N,N'-Chitobiosyldiphosphodolichol => (GlcNAc)2 (Man)1 (PP-Dol)1. GDP-D-mannose + N,N'-Chitobiosyldiphosphodolichol <=> GDP + G00003 (R05972, EC 2.4.1.142). Catalysed by beta-1,4-mannosyltransferase: alg1 (111849308).
4) (GlcNAc)2 (Man)1 (PP-Dol)1 => (GlcNAc)2 (Man)2 (PP-Dol)1. GDP-D-mannose + G00003 <=> GDP + G00004 (R05973, EC 2.4.1.132). Catalysed by alpha-1,3/alpha-1,6-mannosyltransferase: alg2 (111845856).
5) (GlcNAc)2 (Man)2 (PP-Dol)1 => (GlcNAc)2 (Man)3 (PP-Dol)1. GDP-D-mannose + G00004 <=> GDP + G00005 (R06238, EC 2.4.1.257). Catalysed by alpha-1,3/alpha-1,6-mannosyltransferase: alg2.
6) (GlcNAc)2 (Man)3 (PP-Dol)1 => (GlcNAc)2 (Man)4 (PP-Dol)1. G00005 + GDP-D-mannose <=> G10526 + GDP (R06127, EC 2.4.1.131). Catalysed by alpha-1,2-mannosyltransferase: alg11 (111854116).
7) (GlcNAc)2 (Man)4 (PP-Dol)1 => (GlcNAc)2 (Man)5 (PP-Dol)1. G10526 + GDP-D-mannose <=> G00006 + GDP (R06128, EC 2.4.1.131). Catalysed by alpha-1,2-mannosyltransferase: alg11.
8) (GlcNAc)2 (Man)5 (PP-Dol)1 => (GlcNAc)2 (Man)6 (PP-Dol)1. Dolichyl phosphate D-mannose + G00006 <=> Dolichyl phosphate + G10595 (R06258, EC 2.4.1.258). Catalysed by alpha-1,3-mannosyltransferase: alg3 (111847388).
9) (GlcNAc)2 (Man)6 (PP-Dol)1 => (GlcNAc)2 (Man)7 (PP-Dol)1. Dolichyl phosphate D-mannose + G10595 <=> Dolichyl phosphate + G10596 (R06259, EC 2.4.1.259). Catalysed by alpha-1,2-mannosyltransferase: alg9 (111844812).
10) (GlcNAc)2 (Man)7 (PP-Dol)1 => (GlcNAc)2 (Man)8 (PP-Dol)1. Dolichyl phosphate D-mannose + G10596 <=> Dolichyl phosphate + G10597 (R06260, EC 2.4.1.260). Catalysed by alpha-1,6-mannosyltransferase: alg12 (111853381).
11) (GlcNAc)2 (Man)8 (PP-Dol)1 => (GlcNAc)2 (Man)9 (PP-Dol)1. Dolichyl phosphate D-mannose + G10597 <=> Dolichyl phosphate + G00007 (R06261, EC 2.4.1.261). Catalysed by alpha-1,2-mannosyltransferase: alg9.
12) From the substrate of step 1: Dolichyl phosphate => Dolichyl beta-D-glucosyl phosphate. UDP-glucose + Dolichyl phosphate <=> UDP + Dolichyl beta-D-glucosyl phosphate (R01005, EC 2.4.1.117). Catalysed by dolichyl-phosphate beta-glucosyltransferase: alg5 (111840451).
13) Dolichyl beta-D-glucosyl phosphate + (GlcNAc)2 (Man)9 (PP-Dol)1 => (Glc)1 (GlcNAc)2 (Man)9 (PP-Dol)1. Dolichyl D-glucosyl phosphate + G00007 <=> Dolichyl phosphate + G10598 (R06262, EC 2.4.1.267). Catalysed by alpha-1,3-glucosyltransferase: alg6 (111834827).
14) (Glc)1 (GlcNAc)2 (Man)9 (PP-Dol)1 => (Glc)2 (GlcNAc)2 (Man)9 (PP-Dol)1. Dolichyl D-glucosyl phosphate + G10598 <=> Dolichyl phosphate + G10599 (R06263, EC 2.4.1.265). Catalysed by alpha-1,3-glucosyltransferase: alg8 (111838058).
15) (Glc)2 (GlcNAc)2 (Man)9 (PP-Dol)1 => (Glc)3 (GlcNAc)2 (Man)9 (PP-Dol)1. Dolichyl D-glucosyl phosphate + G10599 <=> Dolichyl phosphate + G00008 (R06264, EC 2.4.1.256). Catalysed by alpha-1,2-glucosyltransferase: alg10 (111843423).

[N-glycan biosynthesis, complex type (module M00075, complete in this genome)]
1) (GlcNAc)3 (Man)5 (Asn)1 => (GlcNAc)3 (Man)3 (Asn)1. G00013 + 2 H2O <=> G00014 + 2 alpha-D-Mannose (R05984, EC 3.2.1.114). Catalysed by alpha-mannosidase II: man2a1 (111835779), man2a2 (111845078).
2) (GlcNAc)3 (Man)3 (Asn)1 => (GlcNAc)4 (Man)3 (Asn)1. UDP-N-acetyl-D-glucosamine + G00014 <=> UDP + G00015 (R05985, EC 2.4.1.143). Catalysed by alpha-1,6-mannosyl-glycoprotein beta-1,2-N-acetylglucosaminyltransferase: mgat2 (111852433), 111858011.
3) (GlcNAc)4 (Man)3 (Asn)1 => (GlcNAc)5 (Man)3 (Asn)1. UDP-N-acetyl-D-glucosamine + G00015 <=> UDP + G00019 (R05986, EC 2.4.1.144). Catalysed by beta-1,4-mannosyl-glycoprotein beta-1,4-N-acetylglucosaminyltransferase: mgat3 (111835978), mgat3b (111845193).
4) From the product of step 2: (GlcNAc)4 (Man)3 (Asn)1 => (GlcNAc)5 (Man)3 (Asn)1. UDP-N-acetyl-D-glucosamine + G00015 <=> UDP + G00020 (R05987, EC 2.4.1.145). Catalysed by alpha-1,3-mannosylglycoprotein beta-1,4-N-acetylglucosaminyltransferase A/B: 111843672, 111847306, mgat4a (111855100), mgat4b (111859866).
5) (GlcNAc)5 (Man)3 (Asn)1 => (GlcNAc)6 (Man)3 (Asn)1. UDP-N-acetyl-D-glucosamine + G00020 <=> UDP + G00021 (R05991, EC 2.4.1.155). Catalysed by alpha-1,3(6)-mannosylglycoprotein beta-1,6-N-acetyl-glucosaminyltransferase: mgat5 (111849087), 111849468; mannosyl alpha-1,6-glycoprotein beta-1,6-N-acetyl-glucosaminyltransferase, isozyme B: mgat5b (111847779).
6) (GlcNAc)6 (Man)3 (Asn)1 => (GlcNAc)7 (Man)3 (Asn)1. UDP-N-acetyl-D-glucosamine + G00021 <=> UDP + G00022 (R05992, EC 2.4.1.201). Catalysed by alpha-1,3-mannosylglycoprotein beta-1,4-N-acetylglucosaminyltransferase C: mgat4c (111835193), 111855285.
7) From the product of step 2: (GlcNAc)4 (Man)3 (Asn)1 => Core fucose. GDP-L-fucose + G00015 <=> GDP + Core fucose (R05988, EC 2.4.1.68). Catalysed by glycoprotein 6-alpha-L-fucosyltransferase: fut8b (111841181), fut8a (111850915).
8) Core fucose => (Gal)2 (GlcNAc)4 (LFuc)1 (Man)3 (Asn)1. 2 UDP-D-galactose + Core fucose <=> 2 UDP + G00017 (R05989, EC 2.4.1.38). Catalysed by beta-1,4-galactosyltransferase 1: b4galt1l (111848718); beta-1,4-galactosyltransferase 2: b4galt2 (111846077); beta-1,4-galactosyltransferase 3: 111838658, b4galt3 (111842288).
9) (Gal)2 (GlcNAc)4 (LFuc)1 (Man)3 (Asn)1 => DS 3. 2 CMP-N-acetylneuraminate + G00017 <=> 2 CMP + DS 3 (R05990, EC 2.4.3.1). Catalysed by beta-galactoside alpha-2,6-sialyltransferase (sialyltransferase 1): 111838084, 111849057, 111852948.

[N-glycan precursor trimming (module M00073, complete in this genome)]
1) (Glc)3 (GlcNAc)2 (Man)9 (Asn)1 => (Glc)2 (GlcNAc)2 (Man)9 (Asn)1. H2O + G00009 <=> beta-D-Glucose + G00171 (R05979, EC 3.2.1.106). Catalysed by mannosyl-oligosaccharide glucosidase: mogs (111837272).
2) (Glc)2 (GlcNAc)2 (Man)9 (Asn)1 => (Glc)1 (GlcNAc)2 (Man)9 (Asn)1. H2O + G00171 <=> D-Glucose + G00010 (R05980, EC 3.2.1.207). Catalysed by mannosyl-oligosaccharide alpha-1,3-glucosidase: ganabb (111852985), 111860858.
3) (Glc)1 (GlcNAc)2 (Man)9 (Asn)1 => (GlcNAc)2 (Man)9 (Asn)1. H2O + G00010 <=> D-Glucose + G00011 (R05981, EC 3.2.1.207). Catalysed by mannosyl-oligosaccharide alpha-1,3-glucosidase: ganabb, 111860858.
4) (GlcNAc)2 (Man)9 (Asn)1 => (GlcNAc)2 (Man)8 (Asn)1. H2O + G00011 <=> D-Mannose + G10694 (R06722, EC 3.2.1.209). Catalysed by endoplasmic reticulum Man9GlcNAc2 1,2-alpha-mannosidase: man1b1a (111854001), man1b1b (111857531).
5) (GlcNAc)2 (Man)8 (Asn)1 => (GlcNAc)2 (Man)5 (Asn)1. G10694 + 3 H2O <=> G00012 + 3 D-Mannose (R12479, EC 3.2.1.113). Catalysed by mannosyl-oligosaccharide alpha-1,2-mannosidase: man1a1 (111836163), 111844543, 111855689, man1a2 (111856873).

[Further reactions]
  (Glc)3 (GlcNAc)2 (Man)9 (PP-Dol)1 + Protein asparagine => Dolichyl diphosphate + (Glc)3 (GlcNAc)2 (Man)9 (Asn)1. Protein asparagine + G00008 <=> Dolichyl diphosphate + G00009 (R05976, EC 2.4.99.18). Catalysed by dolichyl-diphosphooligosaccharide---protein glycosyltransferase subunit 4: ost4 (111851563); dolichyl-diphosphooligosaccharide---protein glycosyltransferase: 111846954, stt3a (111849584), stt3b (111857844); dolichyl-diphosphooligosaccharide---protein glycosyltransferase subunit 1 (ribophorin I): rpn1 (111832900); dolichyl-diphosphooligosaccharide---protein glycosyltransferase subunit 2 (ribophorin II): rpn2 (111840978); dolichyl-diphosphooligosaccharide---protein glycosyltransferase subunit DAD1/OST2: 111846226, 111857164; dolichyl-diphosphooligosaccharide---protein glycosyltransferase subunit DDOST/WBP1: ddost (111853729); dolichyl-diphosphooligosaccharide---protein glycosyltransferase subunit MAGT1/TUSC3: magt1 (111846302), tusc3 (111853627), 111855207; oligosaccharyltransferase complex subunit OSTC: ostc (111848703); transmembrane protein 258: tmem258 (111834515); dolichyl-diphosphooligosaccharide--protein glycosyltransferase subunit KCP2: krtcap2 (111840920).
  Dolichol => Dolichyl phosphate. CTP + Dolichol <=> CDP + Dolichyl phosphate (R01018, EC 2.7.1.108). Catalysed by dolichol kinase: dolk (111841830).
  GDP-mannose + Dolichyl phosphate => Dolichyl phosphate D-mannose. GDP-mannose + Dolichyl phosphate <=> GDP + Dolichyl phosphate D-mannose (R01009, EC 2.4.1.83). Catalysed by dolichol-phosphate mannosyltransferase: dpm1 (111835167); dolichol phosphate-mannose biosynthesis regulatory protein: dpm2 (111849865); dolichol-phosphate mannosyltransferase subunit 3: dpm3 (111858194).
  (GlcNAc)2 (Man)5 (Asn)1 => (GlcNAc)3 (Man)5 (Asn)1. UDP-N-acetyl-D-glucosamine + G00012 <=> UDP + G00013 (R05983, EC 2.4.1.101). Catalysed by alpha-1,3-mannosyl-glycoprotein beta-1,2-N-acetylglucosaminyltransferase: mgat1b (111842828).
  Dolichyl diphosphate => Dolichyl phosphate. Dolichyl diphosphate + H2O <=> Dolichyl phosphate + Orthophosphate (R01004, EC 3.6.1.43). Catalysed by dolichyldiphosphatase: dolpp1 (111841811).
  Polyprenol => Dolichol. Dolichol + NADP+ <=> Polyprenol + NADPH + H+ (R12299, EC 1.3.1.94). Catalysed by 3-oxo-5-alpha-steroid 4-dehydrogenase 3 / polyprenol reductase: srd5a3 (111850121).
  Polyprenol => ditrans,polycis-Polyprenal. Polyprenol + NAD+ <=> ditrans,polycis-Polyprenal + NADH + H+ (R13402, EC 1.1.1.441). Catalysed by polyprenol dehydrogenase [NAD(P)H]: dhrsx (111849073).
  ditrans,polycis-Polyprenal => Dolichal. Dolichal + NADP+ <=> ditrans,polycis-Polyprenal + NADPH + H+ (R13444, EC 1.3.1.94). Catalysed by 3-oxo-5-alpha-steroid 4-dehydrogenase 3 / polyprenol reductase: srd5a3.
  Dolichal => Dolichol. Dolichol + NADP+ <=> Dolichal + NADPH + H+ (R13403, EC 1.1.1.441). Catalysed by polyprenol dehydrogenase [NAD(P)H]: dhrsx.

[Interactions and regulation (reference wiring, genes placed by orthology)]
  man1b1a/man1b1b is linked to man1a1 group (man1a1, man1a2, 111844543 [MAN1A_C], 111855689 [MAN1A_C]) (relation type not given).
  man1a1 group is linked to mgat1b (relation type not given).

[Other genes on the map]
  st6gal2a (111833845): beta-galactoside alpha-2,6-sialyltransferase 2 isoform X1 [K00779; EC 2.4.3.1]
  111843653: beta-galactoside alpha-2,6-sialyltransferase 2-like [K00779; EC 2.4.3.1]

[Modules complete in this genome]
  N-glycan precursor biosynthesis (M00055)
  N-glycosylation by oligosaccharyltransferase (M00072)
  N-glycan precursor trimming (M00073)
  N-glycan biosynthesis, complex type (M00075)
